Organism: Hespellia stercorisuis DSM 15480. Proteins placed by automatic annotation (unreviewed entries).

Sub-pathway: cob(II)yrinate a,c-diamide from sirohydrochlorin (anaerobic route)
Step 6 of 10: cobalt-precorrin-5B (C(1))-methyltransferase (EC 2.1.1.195). Genes: cbiD (SAMN02745243_00921, A0A1M6KIY1)
  Co-precorrin-5B + S-adenosyl-L-methionine = Co-precorrin-6A + S-adenosyl-L-homocysteine [RHEA:26285]

Sub-pathway: adenosylcobalamin from cob(II)yrinate a,c-diamide
Step 5 of 7: adenosylcobinamide-phosphate guanylyltransferase (EC 2.7.7.62); adenosylcobinamide kinase (EC 2.7.1.156). Genes: SAMN02745243_00914 (A0A1M6KIM3), SAMN02745243_00916 (A0A1M6KIP1)
  adenosylcob(III)inamide phosphate + GTP + H(+) = adenosylcob(III)inamide-GDP + diphosphate [RHEA:22712]
  adenosylcob(III)inamide + ATP = adenosylcob(III)inamide phosphate + ADP + H(+) [RHEA:15769]
  adenosylcob(III)inamide + GTP = adenosylcob(III)inamide phosphate + GDP + H(+) [RHEA:15765]
Step 7 of 7: adenosylcobinamide-GDP ribazoletransferase (EC 2.7.8.26). Genes: cobS (SAMN02745243_00915, A0A1M6KIT6)
  alpha-ribazole 5'-phosphate + adenosylcob(III)inamide-GDP = adenosylcob(III)alamin 5'-phosphate + GMP + H(+) [RHEA:23560]
  alpha-ribazole + adenosylcob(III)inamide-GDP = adenosylcob(III)alamin + GMP + H(+) [RHEA:16049]

Not placed at a step:
Other members. Genes: cobQ (SAMN02745243_00912, A0A1M6KII8), cobD (SAMN02745243_00918, A0A1M6KIV9), SAMN02745243_00920 (A0A1M6KIW9), SAMN02745243_00922 (A0A1M6KJ50), SAMN02745243_00924 (A0A1M6KJA9), SAMN02745243_00925 (A0A1M6KJH0), SAMN02745243_00927 (A0A1M6KJT0)

Pathway: adenosylcobalamin biosynthesis (cofactor biosynthesis) in Hespellia stercorisuis DSM 15480.
